L-tryptophan biosynthesis in Citrobacter telavivensis

Class: Amino-acid biosynthesis. Proteins placed by automatic annotation (unreviewed entries).

Sub-pathway: L-tryptophan from chorismate
Step 1 of 5: anthranilate synthase (EC 4.1.3.27). Genes: GBB84_05640 (A0A6L5E5U5)
  chorismate + L-glutamine = anthranilate + pyruvate + L-glutamate + H(+) [RHEA:21732]
Step 2 of 5: anthranilate phosphoribosyltransferase (EC 2.4.2.18); anthranilate synthase (EC 4.1.3.27). Genes: trpD (GBB84_05635, A0A6L5E7B1)
  N-(5-phospho-beta-D-ribosyl)anthranilate + diphosphate = 5-phospho-alpha-D-ribose 1-diphosphate + anthranilate [RHEA:11768]
  chorismate + L-glutamine = anthranilate + pyruvate + L-glutamate + H(+) [RHEA:21732]
Step 4 of 5: indole-3-glycerol-phosphate synthase (EC 4.1.1.48); phosphoribosylanthranilate isomerase (EC 5.3.1.24). Genes: trpCF (GBB84_05630, A0A6L5E4G2)
  1-(2-carboxyphenylamino)-1-deoxy-D-ribulose 5-phosphate + H(+) = (1S,2R)-1-C-(indol-3-yl)glycerol 3-phosphate + CO2 + H2O [RHEA:23476]
  N-(5-phospho-beta-D-ribosyl)anthranilate = 1-(2-carboxyphenylamino)-1-deoxy-D-ribulose 5-phosphate [RHEA:21540]
Step 5 of 5: tryptophan synthase (EC 4.2.1.20). Genes: trpA (GBB84_05620, A0A6L5E4E6), trpA (GBB84_06755, A0A6L5E535), trpB (GBB84_05625, A0A6L5E744), trpB (GBB84_06750, A0A6L5E7P8)
  (1S,2R)-1-C-(indol-3-yl)glycerol 3-phosphate + L-serine = D-glyceraldehyde 3-phosphate + L-tryptophan + H2O [RHEA:10532]
